Urea cycle in Candidozyma pseudohaemuli

Class: Nitrogen metabolism. Proteins placed by automatic annotation (unreviewed entries).

Sub-pathway: L-ornithine and urea from L-arginine
Step 1 of 1: arginase (EC 3.5.3.1). Genes: C7M61_002804 (A0A2P7YQK6)
  L-arginine + H2O = urea + L-ornithine [RHEA:20569]
